MapMan bin: Protein modification > targeting peptide maturation > endomembrane system > site-2 protease (S2P)
Species: Eragrostis curvula
Database: MapMan bin assignment (PLAZA 5.0)
Identifier: 18.11.1.3
Parent bin: Protein modification > targeting peptide maturation > endomembrane system

Genes assigned to this bin (1):
- EJB05_17626
